A KEGG organism pathway
Organism: Cytobacillus sp. BC1816 (Prokaryotes > Bacteria > Bacilli > Cytobacillus)
Derived from the reference map by orthology, which does not show that the pathway is active here.
Only part of this genome's gene assignments is listed here.

Reactions
Ammonia => L-Glutamine. ATP + L-Glutamate + Ammonia <=> ADP + Orthophosphate + L-Glutamine (R00253, EC 6.3.1.2). Catalysed by glutamine synthetase: glnA (ACR42H_10305).

Name of this pathway: Arginine biosynthesis - Cytobacillus sp. BC1816
KEGG pathway cyx00220
Class: Metabolism > Amino acid metabolism
